Lipid IV(A) biosynthesis in Muriicola jejuensis

Class: Glycolipid biosynthesis. Proteins placed by automatic annotation (unreviewed entries).

Sub-pathway: lipid IV(A) from (3R)-3-hydroxytetradecanoyl-[acyl-carrier-protein] and UDP-N-acetyl-alpha-D-glucosamine
Step 2 of 6: UDP-3-O-acyl-N-acetylglucosamine deacetylase (EC 3.5.1.108); 3-hydroxyacyl-[acyl-carrier-protein] dehydratase (EC 4.2.1.59). Genes: lpxC (GWK09_11880, A0A6P0UF28)
  a UDP-3-O-[(3R)-3-hydroxyacyl]-N-acetyl-alpha-D-glucosamine + H2O = a UDP-3-O-[(3R)-3-hydroxyacyl]-alpha-D-glucosamine + acetate [RHEA:67816]
  a (3R)-hydroxyacyl-[ACP] = a (2E)-enoyl-[ACP] + H2O [RHEA:13097]
Step 6 of 6: tetraacyldisaccharide 4'-kinase (EC 2.7.1.130). Genes: lpxK (GWK09_01950, A0A6P0U804)
  a lipid A disaccharide + ATP = a lipid IVA + ADP + H(+) [RHEA:67840]
